Carbohydrate-active enzymes of one genome, by CAZy family (JGI protein ids).
Glycoside Hydrolases (GH) in 268 proteins; GlycosylTransferases (GT) in 116 proteins; Polysaccharide Lyases (PL) in 24 proteins; Carbohydrate Esterases (CE) in 45 proteins; Auxiliary Activitys (AA) in 106 proteins; Carbohydrate-Binding Modules (CBM) in 52 proteins

GH1
  108501
  119336
  113518
GH2
  115994
  110534
  114017
  111657
  111947
  113890
GH3
  112868
  110884
  112965
  114913
  112251
  115678
  114095
  111232
  117824
  117198
  113615
  112829
  111759
  118868
  117279
  109639
  110691
  119001
GH5
  117749
  114682
  109611
  113812
  112206
  109532
  112306
  116820
  111551
  109453
  113194
  113190
  112465
  114574
  117457
  109376
  115704
  116924
  114427
GH6
  109967
  116312
GH7
  116957
  109242
  110488
GH10
  115869
  115669
  108624
  110254
GH11
  108416
  111088
  110268
  116461
  112938
GH12
  115396
  108348
  115279
  113151
GH13
  119403
  118635
  108431
  117552
  108809
  115523
GH13+CBM20
  115799
GH13+GH133
  118689
GH15
  110375
  116223
  117534
GH16
  119279
  113606
  110233
  108991
  109192
  118368
  116564
  113108
  113972
  114070
  111357
  117253
  119278
  115507
  109609
  108485
  110098
GH17
  116192
  116095
  112221
  117506
  119009
  116656
  116307
  112523
GH17+CBM18
  119694
GH18
  108761
  114031
  117727
  116259
  112199
  118288
  112693
  117695
  114926
GH18+CBM24
  119429
GH20
  110933
  109199
  117366
GH27
  109987
  109944
GH27+CBMnc
  115995
GH28
  117518
  118316
  114404
  112691
  119025
  118545
  109997
  113825
GH30
  114358
  115420
GH31
  110025
  116732
  117318
  119145
  117022
  113078
  117802
  119662
GH32
  114660
  116905
  114357
GH35
  116439
  110624
  109998
  119618
  111397
  117780
GH36
  119691
  114671
GH37
  108824
  113134
GH38
  114448
GH43
  109386
  113290
  117160
  117246
  111187
  111080
  108113
  115229
GH43+CBM35
  108721
  119306
GH43+CBM91
  113726
  110003
  114391
  119801
  109759
GH43+CBMnc
  112830
  118356
GH43+GH43
  110976
GH45
  108645
  111635
GH47
  115735
  113646
  116174
  119010
  113292
  113296
  115555
  118192
  112706
  117042
  117970
GH51
  108780
  109948
GH53
  110141
GH54+CBM42
  118878
GH55
  118343
  115923
  113071
  116130
  119432
GH62
  118767
  118345
GH63
  117508
  117942
GH64
  107846
GH65+CBMnc
  110335
GH67
  114650
GH71
  115417
GH72
  119519
  111101
  116748
  115413
GH72+CBM43
  119312
GH76
  107870
  116810
  113111
  113308
  111221
  115172
  119742
  112814
GH78
  111041
  109382
  112844
  111867
  112843
GH79
  116293
  115561
GH81
  112297
  115616
GH85
  114137
GH88
  117673
  112307
GH92
  115230
  116365
  116328
GH93
  111726
  110070
GH94
  113895
GH95
  112192
GH105
  118885
  116727
GH114
  110045
  116302
GH115
  109949
  116823
GH125
  117028
  113380
  110796
GH128
  110384
  115860
  109193
  111450
  110438
  109599
  112299
GH131
  111126
  115698
GH132
  110133
GH134
  109343
GH135
  117705
GH142
  112595
GH152
  111658
GH154
  117671
  111209
  117064
GHnc
  117723
  111958
  111833
  116358
  110013
  108647
  116398
GT1
  108625
  111550
  109089
  117921
  112991
  115681
  114254
  108478
  110486
  110843
  114809
GT2
  113994
  117134
  110897
  117451
  111597
  111519
  112242
  110541
  112055
  112159
  118812
  108360
  110099
  115981
  117499
  119296
  115824
GT2+GH16
  116552
GT3
  115382
GT4
  110775
  109093
  117885
  114508
  110043
GT8
  109110
  117240
  117365
  112669
  117730
  118988
  111141
  113318
  114098
  115491
GT15
  110978
  109120
  118694
  116035
GT20
  113752
  111554
  108608
GT21
  117418
GT22
  113816
  110194
  118750
  110538
  118306
GT24
  111008
GT31
  110412
GT32
  115852
  112085
  107881
  109380
  114183
  113316
GT33
  116988
GT34
  117218
  116094
  113723
GT35
  119044
GT39
  112799
  115150
  113651
GT41
  116061
GT48
  118391
GT50
  116940
GT55
  118353
GT57
  108854
  111806
GT58
  117589
GT59
  108770
GT62
  110137
  116359
  115411
GT66
  116044
GT69
  110909
  119542
  115961
  111127
  117017
GT71
  115810
GT76
  116933
GT90
  108693
  108401
  113968
  115551
GTnc
  108484
  110007
  111634
  113680
  108136
  112484
  116023
  110999
  117175
  115933
  112398
  112612
  113107
  116195
  110181
  109024
  115061
  115041
  113464
PL1
  113732
  114330
  118489
  114054
  114847
  114079
  108513
  117897
  115927
PL3
  115967
  108722
  118187
  111205
  111217
  116417
  119047
  109329
PL4
  114482
  115147
  112636
  109475
PL9
  119568
PL26
  115479
PL42
  114356
CE1
  109299
  109943
  107964
  118085
CE2
  115163
CE3
  116314
CE4
  110750
  113542
  111521
  108894
  114047
CE4+CBM18+CBM18
  118271
CE5
  119307
  118821
  116064
  112254
  116409
  115989
  109464
  112704
  114957
  112331
  111484
CE8
  108714
  118710
CE8+CE8+CE8+CE8
  110734
CE9
  114317
  112869
CE12
  107848
  110723
  108448
CE15
  109680
CE16
  112842
  117474
  108491
CEnc
  109761
  108727
  115500
  110942
  112752
AA1
  113866
  113439
  118706
  112778
  118588
  114590
  110399
  108763
  115693
  114933
AA2
  113459
  117257
  119074
  117354
AA3
  112244
  108095
  116675
  112158
  114593
  114229
  117394
  114360
  108882
  111027
  111135
  118774
  118998
  114058
  113701
  119084
  116611
  117547
  115079
  118773
  116060
  115979
  111580
  111147
  115781
  115342
  108587
  109833
  109896
  111475
  115338
  108146
  117669
  114230
AA4
  115751
AA5
  114228
  110293
  117445
  118519
AA6
  108395
  108238
AA7
  117981
  116096
  112915
AA8
  117078
  119548
AA8+AA12
  108827
AA8+AA3
  112284
AA8+AA3+CBM1
  111885
AA9
  109128
  112469
  116336
  118373
  113205
  109298
  119313
  109584
  116149
  116808
  113513
  110793
  112430
  116641
  110073
  107888
  110567
  115278
  119780
  118922
  111886
  110221
  113378
  110524
  111105
  109244
AA9+CBM1
  119678
  109354
  112777
  110482
AA11
  114704
  112427
  118736
  110747
  114488
AA12
  119598
  111268
AA13
  111455
CBM1
  113279
  113324
  111067
CBM18
  108374
  114687
  108069
CBM18+CBM18
  113681
  118237
  109445
  113807
CBM18+CBM18+AA7
  114726
CBM18+CE4
  113538
  115243
CBM18+CE4+CBM18+CBM18
  108219
  108756
CBM18+GH16
  118712
CBM21
  112113
CBM32+AA5
  111977
CBM35+GH26
  111960
CBM48
  109547
CBM48+GH13
  117844
CBM50
  115059
  114936
  119344
  118442
CBM50+CBM50+CBM18+GH18
  108325
CBM63
  112885
CBM87+CE18
  110044
CBMnc
  119442

Name of this entry: Alternaria dauci BMP0167 (Altda1).